Organism: Oryza sativa Kitaake
Source: MapMan bin assignment (PLAZA 5.0)

Genes assigned to this bin (4):
OsKitaake06g225300, OsKitaake04g061500, OsKitaake09g002700, OsKitaake08g224100

MapMan bin: Lipid metabolism > lipid degradation > triacylglycerol lipase activities > diacyl-/triacylglycerol lipase activities > lipase (LIP)
Identifier: 5.7.1.2.2
Parent bin: Lipid metabolism > lipid degradation > triacylglycerol lipase activities > diacyl-/triacylglycerol lipase activities
